Organism: Sus scrofa

Inferred computationally, by protein orthology, from the curated human pathway; names of forms and residue numbers follow that pathway's proteins.

Steps, following the curated links (steps without a link are placed after those that make their inputs):

1. Interleukin-5 is a homodimer
Reaction: 2 IL5 -> IL5 homodimer
Takes place in: extracellular region
Where:
  IL5 homodimer = complex of 2 IL5
References, PMID: 8483502
Next: step 2

2. Interleukin-5 receptor alpha subunit binds Interleukin-5
Reaction: IL5RA [plasma membrane] + IL5 homodimer [extracellular region] -> IL5 homodimer:IL5RA [plasma membrane]
Where:
  IL5 homodimer:IL5RA = complex of IL5RA, IL5 homodimer
References, PMID: 8496674, 1833065, 9516124
Next: step 3

3. Interleukin-5:Interleukin-5 receptor alpha binds IL3RB:JAK2
Reaction: IL5 homodimer:IL5RA + IL3RB:JAK2 -> IL5 homodimer:IL5RA:Common beta chain:JAK2
Takes place in: plasma membrane
Where:
  IL3RB:JAK2 = complex of JAK2, CSF2RB
  IL5 homodimer:IL5RA:Common beta chain:JAK2 = complex of IL5 homodimer:IL5RA, IL3RB:JAK2
References, PMID: 18692472, 2065657, 1833065
Next: step 6, step 11

4. GM-CSF receptor alpha subunit binds GM-CSF
Reaction: CSF2RA [plasma membrane] + CSF2 [extracellular region] -> GM-CSF:GM-CSF receptor alpha subunit [plasma membrane]
Where:
  GM-CSF:GM-CSF receptor alpha subunit = complex of CSF2RA, CSF2
References, PMID: 2555171, 9211889
Next: step 5

5. GM-CSF receptor alpha:GM-CSF binds Bc
Reaction: IL3RB:JAK2 + GM-CSF:GM-CSF receptor alpha subunit -> GM-CSF:GM-CSF receptor alpha subunit:Common beta chain:JAK2
Takes place in: plasma membrane
Where:
  GM-CSF:GM-CSF receptor alpha subunit:Common beta chain:JAK2 = complex of IL3RB:JAK2, GM-CSF:GM-CSF receptor alpha subunit
References, PMID: 1702217, 18692472, 19436055, 1833064
Next: step 6, step 11

6. The receptor is activated
Reaction: 2 High affinity binding complexes of interleukin receptors using the Common beta chain -> High affinity binding complex dimers of cytokine receptors using Bc, inactive JAK2
Takes place in: plasma membrane
Where:
  High affinity binding complexes of interleukin receptors using the Common beta chain = any of GM-CSF:GM-CSF receptor alpha subunit:Common beta chain:JAK2, IL5 homodimer:IL5RA:Common beta chain:JAK2
  High affinity binding complex dimers of cytokine receptors using Bc, inactive JAK2 = any of High affinity GM-CSF receptor complex dimer, inactive JAK2, High affinity IL-5 receptor complex dimer, inactive JAK2
  High affinity GM-CSF receptor complex dimer, inactive JAK2 = complex of 2 GM-CSF:GM-CSF receptor alpha subunit:Common beta chain:JAK2
  High affinity IL-5 receptor complex dimer, inactive JAK2 = complex of 2 IL5 homodimer:IL5RA:Common beta chain:JAK2
References, PMID: 8649415, 18692472, 2681215, 9422786, 1400495, 9057626, 8647804, 7612228, 7567993, 1396555, 8223433, 8007942, 9766809
Next: step 7, step 11, step 15

7. JAK2 is phosphorylated, activated
Reaction: High affinity binding complex dimers of cytokine receptors using Bc, inactive JAK2 [plasma membrane] + 6 ATP [cytosol] -> 6 ADP [cytosol] + High affinity binding complex dimers of cytokine receptors using Bc, activated JAK2 [plasma membrane]
Catalyst: High affinity binding complex dimers of cytokine receptors using Bc, inactive JAK2 [plasma membrane], non-membrane spanning protein tyrosine kinase activity (active unit: JAK2) (EC 2.7.10.2)
Where:
  High affinity binding complex dimers of cytokine receptors using Bc, activated JAK2 = any of High affinity GM-CSF receptor complex dimer, activated JAK2, High affinity IL-5 receptor complex dimer, p-JAK2
  High affinity GM-CSF receptor complex dimer, activated JAK2 = complex of 2 GM-CSF:GM-CSF receptor alpha subunit:Common beta chain:p-JAK2
  GM-CSF:GM-CSF receptor alpha subunit:Common beta chain:p-JAK2 = complex of IL3RB:p-Y1007-JAK2, GM-CSF:GM-CSF receptor alpha subunit
  IL3RB:p-Y1007-JAK2 = complex of p-Y1007-JAK2, CSF2RB
  p-Y1007-JAK2: with O4'-phospho-L-tyrosine at 1007
  High affinity IL-5 receptor complex dimer, p-JAK2 = complex of 2 IL5 homodimer:IL5RA:Common beta chain:p-JAK2
  IL5 homodimer:IL5RA:Common beta chain:p-JAK2 = complex of IL5 homodimer:IL5RA, IL3RB:p-Y1007-JAK2
References, PMID: 16174768, 7542592, 20304997, 12479803, 20585391, 8007942, 8378315, 15143187, 15143188, 9111318
Next: step 8

8. STAT5 is recruited by JAK2
Reaction: 3 STAT5A,STAT5B [cytosol] + High affinity binding complex dimers of cytokine receptors using Bc, activated JAK2 [plasma membrane] -> High affinity binding complex dimers of cytokine receptors using Bc. activated JAK2:STAT5 [plasma membrane]
Where:
  STAT5A,STAT5B = any of STAT5A, STAT5B
  High affinity binding complex dimers of cytokine receptors using Bc. activated JAK2:STAT5 = any of High affinity GM-CSF receptor complex dimer, activated JAK2:STAT5, High affinity IL-5 receptor complex dimer, activated JAK2:STAT5
  High affinity GM-CSF receptor complex dimer, activated JAK2:STAT5 = complex of High affinity GM-CSF receptor complex dimer, activated JAK2, STAT5A,STAT5B
  High affinity IL-5 receptor complex dimer, activated JAK2:STAT5 = complex of High affinity IL-5 receptor complex dimer, p-JAK2, STAT5A,STAT5B
References, PMID: 9685210, 9630227, 15528381, 9287210, 11122381, 9121453, 9034328, 7592760, 10851052, 7720707, 11458499, 8614832, 7796299, 9389692, 9766809, 7539031
Next: step 9

9. Activation of STAT5a/b by JAK2
Reaction: High affinity binding complex dimers of cytokine receptors using Bc. activated JAK2:STAT5 [plasma membrane] + 6 ATP [cytosol] -> 6 ADP [cytosol] + High affinity binding complex dimers of cytokine receptors using Bc, activated JAK2:p-STAT5 [plasma membrane]
Catalyst: High affinity binding complex dimers of cytokine receptors using Bc. activated JAK2:STAT5 [plasma membrane], protein tyrosine kinase activity (EC 2.7.10.2)
Where:
  High affinity binding complex dimers of cytokine receptors using Bc, activated JAK2:p-STAT5 = any of High affinity GM-CSF receptor complex dimer, activated JAK2:p-STAT5, High affinity IL-5 receptor complex dimer, activated JAK2:p-STAT5
  High affinity GM-CSF receptor complex dimer, activated JAK2:p-STAT5 = complex of High affinity GM-CSF receptor complex dimer, activated JAK2, p-STAT5A, p-STAT5B
  p-STAT5A, p-STAT5B = any of phospho-STAT5A, phospho-stat5B (STAT5B) {O4'-phospho-L-tyrosine at 699}
  phospho-STAT5A: with O4'-phospho-L-tyrosine at 694
  High affinity IL-5 receptor complex dimer, activated JAK2:p-STAT5 = complex of High affinity IL-5 receptor complex dimer, p-JAK2, p-STAT5A, p-STAT5B
References, PMID: 9685210, 8665850, 11458499, 8197455
Next: step 10

10. p-STAT5 dissociates from the receptor complex
Reaction: High affinity binding complex dimers of cytokine receptors using Bc, activated JAK2:p-STAT5 [plasma membrane] -> High affinity binding complex dimers of cytokine receptors using Bc, activated JAK2 [plasma membrane] + 3 p-STAT5A, p-STAT5B [cytosol]
References, PMID: 9030599, 11426647

11. Tyrosine kinases phosphorylate the receptor
Reaction: High affinity binding complex dimers of cytokine receptors using Bc, inactive JAK2 [plasma membrane] + 12 ATP [cytosol] -> 12 ADP [cytosol] + High affinity binding complex dimers of cytokine receptors using Bc, inactive JAK2, p(Y593,628)-Bc [plasma membrane]
Catalyst: Tyrosine kinases that phosphorylate the Common beta chain [plasma membrane], protein tyrosine kinase activity (active unit: p-Y1007-JAK2) (EC 2.7.10.2)
Where:
  High affinity binding complex dimers of cytokine receptors using Bc, inactive JAK2, p(Y593,628)-Bc = any of High affinity GM-CSF receptor complex dimer, inactive JAK2, p(Y593, 628)- Bc, High affinity IL-5 receptor complex dimer, inactive JAK2, p(Y593, 628)-Bc
  High affinity GM-CSF receptor complex dimer, inactive JAK2, p(Y593, 628)- Bc = complex of 2 GM-CSF:GM-CSF receptor alpha subunit:p(Y593, 628)-Bc:JAK2
  GM-CSF:GM-CSF receptor alpha subunit:p(Y593, 628)-Bc:JAK2 = complex of pY593,Y628-IL3RB:JAK2, GM-CSF:GM-CSF receptor alpha subunit
  pY593,Y628-IL3RB:JAK2 = complex of JAK2, phospho-CSF2RB {O4'-phospho-L-tyrosine at 593, O4'-phospho-L-tyrosine at 628}
  High affinity IL-5 receptor complex dimer, inactive JAK2, p(Y593, 628)-Bc = complex of 2 IL5 homodimer:IL5RA:p(Y593, 628)-Bc:JAK2
  IL5 homodimer:IL5RA:p(Y593, 628)-Bc:JAK2 = complex of IL5 homodimer:IL5RA, pY593,Y628-IL3RB:JAK2
  Tyrosine kinases that phosphorylate the Common beta chain = any of GM-CSF:GM-CSF receptor alpha subunit:Common beta chain:JAK2, GM-CSF:GM-CSF receptor alpha subunit:Common beta chain:p-JAK2, IL5 homodimer:IL5RA:Common beta chain:JAK2, IL5 homodimer:IL5RA:Common beta chain:p-JAK2
References, PMID: 9405336, 2681215, 1396555, 1400495, 9389692, 9766809, 8647804, 8400249
Next: step 12, step 14

12. SHP1 and SHP2 bind the common beta chain
Reaction: SHP1,SHP2 [cytosol] + High affinity binding complex dimers of cytokine receptors using Bc, inactive JAK2, p(Y593,628)-Bc [plasma membrane] -> High affinity binding complex dimers of cytokine receptors using Bc, inactive JAK2,p(Y593,628)-Bc:SHP1, SHP2 [plasma membrane]
Where:
  SHP1,SHP2 = any of PTPN6, PTPN11
  High affinity binding complex dimers of cytokine receptors using Bc, inactive JAK2,p(Y593,628)-Bc:SHP1, SHP2 = complex of SHP1,SHP2, High affinity binding complex dimers of cytokine receptors using Bc, inactive JAK2, p(Y593,628)-Bc
References, PMID: 8995399, 7522233, 8943354, 9162089, 7528537, 7889566
Next: step 13

13. SHP1 and SHP2 dephosphorylate Y628 of IL3RB
Reaction: High affinity binding complex dimers of cytokine receptors using Bc, inactive JAK2,p(Y593,628)-Bc:SHP1, SHP2 -> High affinity binding complex dimers of cytokine receptors using Bc, inactive JAK2,p(Y593)-Bc:SHP1, SHP2
Takes place in: plasma membrane
Catalyst: High affinity binding complex dimers of cytokine receptors using Bc, inactive JAK2,p(Y593,628)-Bc:SHP1, SHP2, protein tyrosine phosphatase activity (active unit: SHP1,SHP2) (EC 3.1.3.48)
Where:
  High affinity binding complex dimers of cytokine receptors using Bc, inactive JAK2,p(Y593)-Bc:SHP1, SHP2 = complex of High affinity binding complex dimers of cytokine receptors using Bc, inactive JAK2, p(Y593)-Bc, SHP1,SHP2
  High affinity binding complex dimers of cytokine receptors using Bc, inactive JAK2, p(Y593)-Bc = any of High affinity GM-CSF receptor complex dimer, inactive JAK2, p(Y593)- Bc, High affinity IL-5 receptor complex dimer, inactive JAK2, p(Y593)-Bc
  High affinity GM-CSF receptor complex dimer, inactive JAK2, p(Y593)- Bc = complex of 2 GM-CSF:GM-CSF receptor alpha subunit:p(Y593)-Bc:JAK2
  GM-CSF:GM-CSF receptor alpha subunit:p(Y593)-Bc:JAK2 = complex of p(Y593)-Bc:JAK2, GM-CSF:GM-CSF receptor alpha subunit
  p(Y593)-Bc:JAK2 = complex of JAK2, phospho-CSF2RB {O4'-phospho-L-tyrosine at 593}
  High affinity IL-5 receptor complex dimer, inactive JAK2, p(Y593)-Bc = complex of 2 IL5 homodimer:IL5RA:p(Y593)-Bc:JAK2
  IL5 homodimer:IL5RA:p(Y593)-Bc:JAK2 = complex of IL5 homodimer:IL5RA, p(Y593)-Bc:JAK2
References, PMID: 9162089

14. Recruitment of SHC1 is mediated by Y593 of the common beta chain
Reaction: High affinity binding complex dimers of cytokine receptors using Bc, inactive JAK2, p(Y593,628)-Bc [plasma membrane] + 3 SHC1(1-583) [cytosol] -> High affinity binding complex dimers of cytokine receptors using Bc, inactive JAK2, p(Y593,628)-Bc:SHC1 [plasma membrane]
Where:
  High affinity binding complex dimers of cytokine receptors using Bc, inactive JAK2, p(Y593,628)-Bc:SHC1 = any of High affinity GM-CSF receptor complex dimer, inactive JAK2, phosphorylated Bc:SHC1, High affinity IL-5 receptor complex dimer, inactive JAK2, phosphorylated Bc:SHC1
  High affinity GM-CSF receptor complex dimer, inactive JAK2, phosphorylated Bc:SHC1 = complex of High affinity GM-CSF receptor complex dimer, inactive JAK2, p(Y593, 628)- Bc, SHC1(1-583)
  High affinity IL-5 receptor complex dimer, inactive JAK2, phosphorylated Bc:SHC1 = complex of SHC1(1-583), High affinity IL-5 receptor complex dimer, inactive JAK2, p(Y593, 628)-Bc
References, PMID: 10982827, 8647804

15. IL3RB is phosphorylated on Ser-585
Reaction: High affinity binding complex dimers of cytokine receptors using Bc, inactive JAK2 -> High affinity binding complex dimers of cytokine receptors using Bc, inactive JAK2, p(S589)-Bc
Takes place in: plasma membrane
Catalyst: PRKACA [cytosol], cAMP-dependent protein kinase activity (EC 2.7.11.11)
Where:
  High affinity binding complex dimers of cytokine receptors using Bc, inactive JAK2, p(S589)-Bc = any of High affinity GM-CSF receptor complex dimer, inactive JAK2, p(S585)-Bc, High affinity IL-5 receptor complex dimer, inactive JAK2, p(S585)-Common beta chain
  High affinity GM-CSF receptor complex dimer, inactive JAK2, p(S585)-Bc = complex of 2 GM-CSF:GM-CSF receptor alpha subunit:p(S585)-Common beta chain:JAK2
  GM-CSF:GM-CSF receptor alpha subunit:p(S585)-Common beta chain:JAK2 = complex of GM-CSF:GM-CSF receptor alpha subunit, p-S585-IL3RB:JAK2
  p-S585-IL3RB:JAK2 = complex of JAK2, phospho-CSF2RB {O-phospho-L-serine at 585}
  High affinity IL-5 receptor complex dimer, inactive JAK2, p(S585)-Common beta chain = complex of 2 IL5 homodimer:IL5RA:p(S585)-Common beta chain:JAK2
  IL5 homodimer:IL5RA:p(S585)-Common beta chain:JAK2 = complex of IL5 homodimer:IL5RA, p-S585-IL3RB:JAK2
References, PMID: 10477722, 10949031

16. IL3 stimulation induces Vav binding to Tec kinase
Reaction: TEC + VAV1 -> TEC:VAV1
Takes place in: cytosol
Where:
  TEC:VAV1 = complex of TEC, VAV1
References, PMID: 11994416, 12118060, 7651724, 11328862

17. 14-3-3 zeta binding allows recruitment of PI3K
Reaction: High affinity binding complex dimers of cytokine receptors using Bc, inactive JAK2, p(S589)-Bc:14-3-3 zeta [plasma membrane] + p85-containing Class 1A PI3Ks [cytosol] -> High affinity binding complex dimers of cytokine receptors using Bc, inactive JAK2, p(S589)-Bc:14-3-3 zeta:p85-containing Class 1A PI3Ks [plasma membrane]
Where:
  High affinity binding complex dimers of cytokine receptors using Bc, inactive JAK2, p(S589)-Bc:14-3-3 zeta = complex of Ghost homologue of YWHAZ, High affinity binding complex dimers of cytokine receptors using Bc, inactive JAK2, p(S589)-Bc
  p85-containing Class 1A PI3Ks = any of PI3K alpha, PI3K beta, PI3K delta
  PI3K alpha = complex of PIK3CA, PI3K-regulatory subunits
  PI3K-regulatory subunits = any of PIK3R1, PIK3R2, PIK3R3
  PI3K beta = complex of PI3K-regulatory subunits, PIK3CB
  PI3K delta = complex of PI3K-regulatory subunits, PIK3CD
  High affinity binding complex dimers of cytokine receptors using Bc, inactive JAK2, p(S589)-Bc:14-3-3 zeta:p85-containing Class 1A PI3Ks = complex of High affinity binding complex dimers of cytokine receptors using Bc, inactive JAK2, p(S589)-Bc:14-3-3 zeta, p85-containing Class 1A PI3Ks
References, PMID: 12920017, 10949031

Participating genes (sub-pathways included) (40): A0A5K1UB41, CBL, CRK, CRKL, CSF2, CSF2RA, CSF2RB, FYN, GAB2, GRB2, HCK, IL2, IL2RA, IL2RB, IL2RG, IL5, IL5RA, INPP5D, INPPL1, JAK1, JAK2, JAK3, LYN, PIK3CB, PIK3CD, PIK3R1, PIK3R2, PIK3R3, PRKACA, PTPN11, PTPN6, RAPGEF1, SHC1, SOS1, STAT5A, STAT5B, SYK, TEC, VAV1, YES1

Pathway: Interleukin-3, Interleukin-5 and GM-CSF signaling
Reactome R-SSC-512988; GO: cytokine-mediated signaling pathway (GO:0019221)

Part of: Signaling by Interleukins
Contains the pathways:
- Interleukin receptor SHC signaling
- Regulation of signaling by CBL

References, PMID: 7896837, 18692472, 7567993, 19436055, 10450743, 10851052, 1590989, 8007942, 19819937, 9766809, 9794243, 11312115